NAD(+) biosynthesis in Rhodamnia argentea

Class: Cofactor biosynthesis. Proteins placed by automatic annotation (unreviewed entries).

Sub-pathway: iminoaspartate from L-aspartate (oxidase route)
Step 1 of 1: L-aspartate oxidase (EC 1.4.3.16). Genes: LOC115751154 (A0A8B8QC79)
  L-aspartate + O2 = iminosuccinate + H2O2 [RHEA:25876]

Sub-pathway: nicotinate D-ribonucleotide from nicotinate
Step 1 of 1: nicotinate phosphoribosyltransferase (EC 6.3.4.21). Genes: LOC115756307 (A0A8B8R048)
  5-phospho-alpha-D-ribose 1-diphosphate + nicotinate + ATP + H2O = nicotinate beta-D-ribonucleotide + ADP + phosphate + diphosphate [RHEA:36163]

Sub-pathway: quinolinate from iminoaspartate
Step 1 of 1: quinolinate synthase (EC 2.5.1.72). Genes: LOC115749499 (A0A8B8Q515)
  iminosuccinate + dihydroxyacetone phosphate = quinolinate + phosphate + 2 H2O + H(+) [RHEA:25888]

Sub-pathway: nicotinate D-ribonucleotide from quinolinate
Step 1 of 1: nicotinate-nucleotide diphosphorylase (carboxylating) (EC 2.4.2.19). Genes: LOC115740002 (A0A8B8P3N4)
  nicotinate beta-D-ribonucleotide + CO2 + diphosphate = quinolinate + 5-phospho-alpha-D-ribose 1-diphosphate + 2 H(+) [RHEA:12733]

Sub-pathway: deamido-NAD(+) from nicotinate D-ribonucleotide
Step 1 of 1: nicotinate-nucleotide adenylyltransferase (EC 2.7.7.18); nicotinamide-nucleotide adenylyltransferase (EC 2.7.7.1). Genes: LOC115728938 (A0A8B8MYQ1)
  nicotinate beta-D-ribonucleotide + ATP + H(+) = deamido-NAD(+) + diphosphate [RHEA:22860]
  beta-nicotinamide D-ribonucleotide + ATP + H(+) = diphosphate + NAD(+) [RHEA:21360]

Sub-pathway: NAD(+) from deamido-NAD(+) (L-Gln route)
Step 1 of 1: NAD(+) synthase (glutamine-hydrolyzing) (EC 6.3.5.1). Genes: LOC115748059 (A0A8B8PZQ7)
  deamido-NAD(+) + L-glutamine + ATP + H2O = L-glutamate + AMP + diphosphate + NAD(+) + H(+) [RHEA:24384]
